Pathway: Galactose metabolism - Aspergillus puulaauensis
KEGG pathway apuu00052
Organism: Aspergillus puulaauensis (Eukaryotes > Fungi > Ascomycetes > Eurotiomycetes)
Derived from the reference map by orthology, which does not show that the pathway is active here.
Class: Metabolism > Carbohydrate metabolism

Galactose degradation, Leloir pathway, galactose => alpha-D-glucose-1P (module M00632, complete in this genome)
1) D-Galactose <=> alpha-D-Galactose (R10619, EC 5.1.3.3). Catalysed by aldose 1-epimerase: APUU_30365S, APUU_31471A.
2) alpha-D-Galactose => alpha-D-Galactose 1-phosphate. ATP + alpha-D-Galactose <=> ADP + alpha-D-Galactose 1-phosphate (R01092, EC 2.7.1.6). Catalysed by galactokinase: GAL1 (APUU_30900A).
3) alpha-D-Galactose 1-phosphate + UDP-glucose <=> UDP-alpha-D-galactose + D-Glucose 1-phosphate. UDP-glucose + alpha-D-Galactose 1-phosphate <=> D-Glucose 1-phosphate + UDP-alpha-D-galactose (R00955, EC 2.7.7.12). Catalysed by UDPglucose--hexose-1-phosphate uridylyltransferase: GAL7 (APUU_51114A).
4) UDP-alpha-D-galactose <=> UDP-glucose. UDP-glucose <=> UDP-alpha-D-galactose (R00291, EC 5.1.3.2). Catalysed by UDP-glucose 4-epimerase: APUU_10525S, APUU_30595A, GAL10 (APUU_71023A).

Further reactions
- UDP-alpha-D-galactose <=> UDP-alpha-D-galactofuranose (R00505, EC 5.4.99.9). Catalysed by UDP-galactopyranose mutase: APUU_30402S.
- D-Galactonate => 2-Dehydro-3-deoxy-D-galactonate. D-Galactonate <=> 2-Dehydro-3-deoxy-D-galactonate + H2O (R03033, EC 4.2.1.6). Catalysed by galactonate dehydratase: APUU_30287S, APUU_31051S, APUU_31052S, APUU_41398S, APUU_60929A.
- D-Tagatose 6-phosphate <=> D-Tagatose 1,6-bisphosphate. D-Tagatose 6-phosphate + ATP <=> D-Tagatose 1,6-bisphosphate + ADP (R03236, EC 2.7.1.11). Catalysed by 6-phosphofructokinase 1: PFK1 (APUU_80934S).
- D-Tagatose 6-phosphate <=> D-Tagatose 1,6-bisphosphate. CTP + D-Tagatose 6-phosphate <=> CDP + D-Tagatose 1,6-bisphosphate (R03237, EC 2.7.1.11). Catalysed by 6-phosphofructokinase 1: PFK1.
- D-Tagatose 6-phosphate <=> D-Tagatose 1,6-bisphosphate. UTP + D-Tagatose 6-phosphate <=> UDP + D-Tagatose 1,6-bisphosphate (R03238, EC 2.7.1.11). Catalysed by 6-phosphofructokinase 1: PFK1.
- D-Tagatose 6-phosphate <=> D-Tagatose 1,6-bisphosphate. ITP + D-Tagatose 6-phosphate <=> IDP + D-Tagatose 1,6-bisphosphate (R03239, EC 2.7.1.11). Catalysed by 6-phosphofructokinase 1: PFK1.
- D-Galactose => D-Galactonate. D-Galactose + Oxygen + H2O <=> D-Galactonate + Hydrogen peroxide (R01098, EC 1.1.3.9). Catalysed by galactose oxidase: APUU_11487A, APUU_70004A.
- Lactose => alpha-D-Glucose + D-Galactose. Lactose + H2O <=> alpha-D-Glucose + D-Galactose (R01678, EC 3.2.1.23). Catalysed by beta-galactosidase: APUU_20305A, APUU_20874S, APUU_70193S, APUU_80873A.
- alpha-D-Glucose <=> alpha-D-Glucose 6-phosphate. ATP + alpha-D-Glucose <=> ADP + alpha-D-Glucose 6-phosphate (R01786, EC 2.7.1.1). Catalysed by hexokinase: GLK1 (APUU_10423A), APUU_60503A, APUU_80043S, HXK1 (APUU_80588S).
- Galactan => D-Galactose. Galactan + H2O <=> D-Galactose + Galactan (R01105, EC 3.2.1.23). Catalysed by beta-galactosidase: APUU_20305A, APUU_20874S, APUU_70193S, APUU_80873A.
- alpha-D-Galactosyl-(1->3)-1D-myo-inositol <=> D-Galactose + myo-Inositol. alpha-D-Galactosyl-(1->3)-1D-myo-inositol + H2O <=> myo-Inositol + D-Galactose (R01194, EC 3.2.1.22). Catalysed by alpha-galactosidase: APUU_12367S, APUU_22116S, APUU_40024A, APUU_60850A, APUU_61349A, APUU_70152A, APUU_80289A, APUU_80761S, APUU_81080S.
- Raffinose => Sucrose. Raffinose + H2O <=> D-Galactose + Sucrose (R01103, EC 3.2.1.22). Catalysed by alpha-galactosidase: APUU_12367S, APUU_22116S, APUU_40024A, APUU_60850A, APUU_61349A, APUU_70152A, APUU_80289A, APUU_80761S, APUU_81080S.
- Sucrose => D-Glucose + D-Fructose. Sucrose + H2O <=> D-Fructose + D-Glucose (R00801, EC 3.2.1.10, 3.2.1.20, 3.2.1.26). Catalysed by oligo-1,6-glucosidase: APUU_10035S, APUU_21548A, MAL12_1 (APUU_30089S), MAL12_2 (APUU_60894S); alpha-glucosidase: APUU_20400A, APUU_21032A, APUU_31036S, APUU_40663S, APUU_50855S; beta-fructofuranosidase: APUU_10537A, APUU_11298S.
- Raffinose => Melibiose. Raffinose + H2O <=> Melibiose + D-Fructose (R02410, EC 3.2.1.26). Catalysed by beta-fructofuranosidase: APUU_10537A, APUU_11298S.
- Melibiose => D-Galactose + D-Glucose. Melibiose + H2O <=> D-Galactose + D-Glucose (R01101, EC 3.2.1.22). Catalysed by alpha-galactosidase: APUU_12367S, APUU_22116S, APUU_40024A, APUU_60850A, APUU_61349A, APUU_70152A, APUU_80289A, APUU_80761S, APUU_81080S.
- Stachyose => D-Galactose + Raffinose. Stachyose + H2O <=> Raffinose + D-Galactose (R03634, EC 3.2.1.22). Catalysed by alpha-galactosidase: APUU_12367S, APUU_22116S, APUU_40024A, APUU_60850A, APUU_61349A, APUU_70152A, APUU_80289A, APUU_80761S, APUU_81080S.
- Stachyose => D-Gal alpha 1->6D-Gal alpha 1->6D-Glucose. Stachyose + H2O <=> D-Gal alpha 1->6D-Gal alpha 1->6D-Glucose + D-Fructose (R03635, EC 3.2.1.26). Catalysed by beta-fructofuranosidase: APUU_10537A, APUU_11298S.
- D-Gal alpha 1->6D-Gal alpha 1->6D-Glucose => Melibiose + D-Galactose. D-Gal alpha 1->6D-Gal alpha 1->6D-Glucose + H2O <=> D-Galactose + Melibiose (R05549, EC 3.2.1.22). Catalysed by alpha-galactosidase: APUU_12367S, APUU_22116S, APUU_40024A, APUU_60850A, APUU_61349A, APUU_70152A, APUU_80289A, APUU_80761S, APUU_81080S.
- D-Glucose 1-phosphate <=> UDP-glucose. UTP + D-Glucose 1-phosphate <=> Diphosphate + UDP-glucose (R00289, EC 2.7.7.9). Catalysed by UTP--glucose-1-phosphate uridylyltransferase: UGP1 (APUU_31616A).
- D-Glucose 1-phosphate <=> alpha-D-Glucose 6-phosphate (R00959, EC 5.4.2.2). Catalysed by phosphoglucomutase: PGM2 (APUU_30702S), PGM3 (APUU_70796A).
- 3-beta-D-Galactosyl-sn-glycerol <=> Glycerol + D-Galactose. 3-beta-D-Galactosyl-sn-glycerol + H2O <=> D-Galactose + Glycerol (R01104, EC 3.2.1.22). Catalysed by alpha-galactosidase: APUU_12367S, APUU_22116S, APUU_40024A, APUU_60850A, APUU_61349A, APUU_70152A, APUU_80289A, APUU_80761S, APUU_81080S.
- Epimelibiose <=> D-Mannose + D-Galactose. Epimelibiose + H2O <=> D-Mannose + D-Galactose (R01329, EC 3.2.1.22). Catalysed by alpha-galactosidase: APUU_12367S, APUU_22116S, APUU_40024A, APUU_60850A, APUU_61349A, APUU_70152A, APUU_80289A, APUU_80761S, APUU_81080S.
- Melibiitol <=> D-Sorbitol + D-Galactose. Melibiitol + H2O <=> D-Sorbitol + D-Galactose (R02926, EC 3.2.1.22). Catalysed by alpha-galactosidase: APUU_12367S, APUU_22116S, APUU_40024A, APUU_60850A, APUU_61349A, APUU_70152A, APUU_80289A, APUU_80761S, APUU_81080S.

Modules complete in this genome
- Galactose degradation, Leloir pathway, galactose => alpha-D-glucose-1P (M00632)
- UDP-Gal biosynthesis, Gal => UDP-Gal (M00554)
- UDP-Galf biosynthesis, UDP-Glc => UDP-Galf (M01004)
